# Quorum sensing - Glutamicibacter nicotianae
KEGG pathway gnc02024
Organism: Glutamicibacter nicotianae (Prokaryotes > Bacteria > Actinomycetota > Glutamicibacter)
Projected from a reference pathway through KEGG orthologs, so not all of it need apply to this organism.
Class: Cellular Processes > Cellular community - prokaryotes

Interactions and regulation (reference wiring, genes placed by orthology):
QQS42_05360 [luxS] is linked to R-THMF (relation type not given).

Genes:
QQS42_05360: S-ribosylhomocysteine lyase [K07173; EC 4.4.1.21]
QQS42_10120: anthranilate synthase component I [K01657; EC 4.1.3.27]
QQS42_06010: 3-deoxy-7-phosphoheptulonate synthase class II [K01626; EC 2.5.1.54]
QQS42_03535: substrate-binding domain-containing protein [K01999]
QQS42_03520: branched-chain amino acid ABC transporter permease [K01997]
QQS42_03515: branched-chain amino acid ABC transporter permease [K01998]
QQS42_03530: ABC transporter ATP-binding protein [K01995]
QQS42_03525: ABC transporter ATP-binding protein [K01996]
QQS42_05990: AMP-dependent synthetase/ligase [K01897; EC 6.2.1.3]
QQS42_14490: long-chain-fatty-acid--CoA ligase [K01897; EC 6.2.1.3]
QQS42_14895: long-chain fatty acid--CoA ligase [K01897; EC 6.2.1.3]
QQS42_04180: AMP-dependent synthetase/ligase [K01897; EC 6.2.1.3]
QQS42_12685: Crp/Fnr family transcriptional regulator [K10914]
ribD (QQS42_10180): bifunctional diaminohydroxyphosphoribosylaminopyrimidine deaminase/5-amino-6-(5-phosphoribosylamino)uracil reductase RibD [K11752; EC 3.5.4.26, 1.1.1.193]
QQS42_04725: DMT family transporter [K09936]
QQS42_05025: ABC transporter substrate-binding protein [K15580]
QQS42_05030: ABC transporter permease [K15581]
QQS42_05035: ABC transporter permease [K15582]
QQS42_05040: ABC transporter ATP-binding protein [K10823]
QQS42_06995: ABC transporter substrate-binding protein [K02035]
QQS42_10845: ABC transporter substrate-binding protein [K02035]
QQS42_14460: ABC transporter substrate-binding protein [K02035]
QQS42_15510: ABC transporter substrate-binding protein [K02035]
QQS42_15760: ABC transporter substrate-binding protein [K02035]
QQS42_01420: ABC transporter substrate-binding protein [K02035]
QQS42_10840: ABC transporter permease [K02033]
QQS42_14195: ABC transporter permease [K02033]
QQS42_14465: ABC transporter permease [K02033]
QQS42_15515: ABC transporter permease [K02033]
QQS42_15765: ABC transporter permease subunit [K02033]
QQS42_01425: ABC transporter permease [K02033]
QQS42_10835: ABC transporter permease [K02034]
QQS42_14190: ABC transporter permease [K02034]
QQS42_14470: ABC transporter permease [K02034]
QQS42_15520: ABC transporter permease [K02034]
QQS42_01430: ABC transporter permease [K02034]
QQS42_10830: ABC transporter ATP-binding protein [K02031]
QQS42_14185: ABC transporter ATP-binding protein [K02031]
QQS42_14475: ABC transporter ATP-binding protein [K02031]
QQS42_15525: ABC transporter ATP-binding protein [K02031]
QQS42_15750: ATP-binding cassette domain-containing protein [K02031]
QQS42_01435: ABC transporter ATP-binding protein [K02031]
QQS42_05060: ABC transporter ATP-binding protein [K02031]
QQS42_14180: ATP-binding cassette domain-containing protein [K02032]
yidC (QQS42_17345): membrane protein insertase YidC [K03217]
QQS42_14165: S8 family peptidase [K14645; EC 3.4.21.-]
secE (QQS42_11925): preprotein translocase subunit SecE [K03073]
secG (QQS42_09840): preprotein translocase subunit SecG [K03075]
secY (QQS42_11735): preprotein translocase subunit SecY [K03076]
yajC (QQS42_08780): preprotein translocase subunit YajC [K03210]
secA (QQS42_10785): preprotein translocase subunit SecA [K03070; EC 7.4.2.8]
ftsY (QQS42_07480): signal recognition particle-docking protein FtsY [K03110]
ffh (QQS42_07585): signal recognition particle protein [K03106; EC 3.6.5.4]
